Organism: Malus domestica
Source: MapMan bin assignment (PLAZA 5.0)

Genes assigned to this bin (2):
- MD07G1017700
- MD02G1308000

MapMan bin: Cell cycle organisation > DNA replication > preinitiation > DNA topoisomerase (TOP2)
Identifier: 13.2.1.6
Parent bin: Cell cycle organisation > DNA replication > preinitiation
